DTDP-L-rhamnose biosynthesis in Arthrobacter wenxiniae

Class: Carbohydrate biosynthesis. Proteins placed by automatic annotation (unreviewed entries).

Other members. Genes: G6034_05635 (A0A7Y7IGC8)
